Protein homeostasis > ubiquitin-proteasome system > membrane-associated protein degradation > ER-associated protein degradation (ERAD) > substrate processing
Amborella trichopoda, MapMan bin assignment (PLAZA 5.0)

Identifier: 19.2.4.2.3
Parent bin: Protein homeostasis > ubiquitin-proteasome system > membrane-associated protein degradation > ER-associated protein degradation (ERAD)
Child terms with annotated genes: Protein homeostasis > ubiquitin-proteasome system > membrane-associated protein degradation > ER-associated protein degradation (ERAD) > substrate processing > E4 multiubiquitination enzyme (UFD2) (1); Protein homeostasis > ubiquitin-proteasome system > membrane-associated protein degradation > ER-associated protein degradation (ERAD) > substrate processing > ubiquitin-binding adaptor (UFD3) (1); Protein homeostasis > ubiquitin-proteasome system > membrane-associated protein degradation > ER-associated protein degradation (ERAD) > substrate processing > deubiquinating protease (OTU1) (1); Protein homeostasis > ubiquitin-proteasome system > membrane-associated protein degradation > ER-associated protein degradation (ERAD) > substrate processing > deglycosylating peptide:N-glycanase (PNG1) (1)

Protein homeostasis > ubiquitin-proteasome system > membrane-associated protein degradation > ER-associated protein degradation (ERAD) > substrate processing > E4 multiubiquitination enzyme (UFD2) (1):
- ATR0111G012

Protein homeostasis > ubiquitin-proteasome system > membrane-associated protein degradation > ER-associated protein degradation (ERAD) > substrate processing > ubiquitin-binding adaptor (UFD3) (1):
- ATR0733G059

Protein homeostasis > ubiquitin-proteasome system > membrane-associated protein degradation > ER-associated protein degradation (ERAD) > substrate processing > deubiquinating protease (OTU1) (1):
- ATR0582G144

Protein homeostasis > ubiquitin-proteasome system > membrane-associated protein degradation > ER-associated protein degradation (ERAD) > substrate processing > deglycosylating peptide:N-glycanase (PNG1) (1):
ATR0763G186
